EMBL GEMs Hymenobacter psychrotolerans DSM 18569: Membrane Metabolism
Organism: Hymenobacter psychrotolerans DSM 18569
10 reactions and 1 gene.
The model file names no subsystems; reactions are grouped by the subsystem or pathway that their identifiers have in BiGG, VMH, KEGG or MetaCyc, so a group may be only a fragment of its pathway.

- 3 H+ + (S)-Methylmalonyl-CoA + 2 NADPH + Arachidic acid → CO2 + CoA + H2O + 2 NADP+ + Methyl behenic acid in the cytosol. FASm220, encoded by WP_073283207.1.
- 3 H+ + (S)-Methylmalonyl-CoA + 2 NADPH + Methyl behenic acid → CO2 + CoA + H2O + 2 NADP+ + Dimethyl lignoceric acid in the cytosol. FASm240, encoded by WP_073283207.1.
- 3 H+ + (S)-Methylmalonyl-CoA + 2 NADPH + Dimethyl lignoceric acid → CO2 + CoA + H2O + 2 NADP+ + Tri-methyl hexacosanoate in the cytosol. FASm260, encoded by WP_073283207.1.
- 3 H+ + (S)-Methylmalonyl-CoA + 2 NADPH + Tri-methyl hexacosanoate → CO2 + CoA + H2O + 2 NADP+ + Tetra-methyl octacosanoate in the cytosol. FASm280, encoded by WP_073283207.1.
- 2 H+ + 2 Tetra-methyl octacosanoate + Phthiocerol A → 2 H2O + Phthiocerol dimycocerosate A (Mtb) in the cytosol. PDIMAS, no gene assigned.
- 5 L Glutamyl L alanine → L-Alanine + 5-Oxoproline in the cytosol. GGLUCT2, no gene assigned.
- 14 H+ + 2 Malonyl-CoA + 2 (S)-Methylmalonyl-CoA + 10 NADPH + Eicosanoyl-ACP (n-C20:0) → 2 CO2 + 4 CoA + 5 H2O + 10 NADP+ + Phthiocerol precursor bound ACP in the cytosol. PREPTHS, no gene assigned.
- H2O + Phthiocerol precursor bound ACP → Acyl carrier protein + H+ + Phthiocerol precursor in the cytosol. PREPHACPH, no gene assigned.
- H+ + Phthiocerol precursor → CO2 + Phthiodolone in the cytosol. PHTHDLS, no gene assigned.
- S-Adenosyl-L-methionine + NADPH + Phthiodolone → S-Adenosyl-L-homocysteine + NADP+ + Phthiocerol A in the cytosol. PHTHS, no gene assigned.